Organism: Solanum tuberosum
Source: MapMan bin assignment (PLAZA 5.0)

Genes assigned to this bin (1):
- LOC102598740 (pentatricopeptide repeat-containing protein At5g55740, chloroplastic)

MapMan bin: RNA processing > organelle machinery > RNA modification > C-to-U RNA editing > PPR-type RNA editing factor activities > RNA editing factor (CRR21)
Identifier: 16.11.3.3.4.44
Parent bin: RNA processing > organelle machinery > RNA modification > C-to-U RNA editing > PPR-type RNA editing factor activities
